TRNA-queuosine biosynthesis in Paenibacillus albicereus

Class: tRNA modification. Proteins placed by automatic annotation (unreviewed entries).

Member: preQ1 synthase (EC 1.7.1.13). Genes: queF (HGI30_02495, A0A6H2GT19)
  7-aminomethyl-7-carbaguanine + 2 NADP(+) = 7-cyano-7-carbaguanine + 2 NADPH + 3 H(+) [RHEA:13409]
Member: tRNA-guanosine(34) preQ1 transglycosylase (EC 2.4.2.29). Genes: tgt (HGI30_15715, A0A6H2H0I9)
  7-aminomethyl-7-carbaguanine + guanosine(34) in tRNA = 7-aminomethyl-7-carbaguanosine(34) in tRNA + guanine [RHEA:24104]
Member: S-adenosylmethionine:tRNA ribosyltransferase-isomerase (EC 2.4.99.17). Genes: queA (HGI30_15720, A0A6H2GZU8)
  7-aminomethyl-7-carbaguanosine(34) in tRNA + S-adenosyl-L-methionine = epoxyqueuosine(34) in tRNA + adenine + L-methionine + 2 H(+) [RHEA:32155]
Member: epoxyqueuosine reductase (EC 1.17.99.6). Genes: queG (HGI30_20375, A0A6H2H1W3)
  epoxyqueuosine(34) in tRNA + AH2 = queuosine(34) in tRNA + A + H2O [RHEA:32159]
